Pathway: Glycerophospholipid metabolism - Stieleria magnilauensis
KEGG pathway smae00564
Organism: Stieleria magnilauensis (Prokaryotes > Bacteria > Planctomycetota > Stieleria)
Projected from a reference pathway through KEGG orthologs, so not all of it need apply to this organism.
Only part of this genome's gene assignments is listed here.
Class: Metabolism > Lipid metabolism

Phosphatidylcholine (PC) biosynthesis, PE => PC (module M00091, complete in this genome)
Step 1: Phosphatidylethanolamine => Phosphatidyl-N-methylethanolamine. S-Adenosyl-L-methionine + Phosphatidylethanolamine <=> S-Adenosyl-L-homocysteine + Phosphatidyl-N-methylethanolamine (R02056, EC 2.1.1.17). Catalysed by phosphatidylethanolamine/phosphatidyl-N-methylethanolamine N-methyltransferase: ycgJ_3 (TBK1r_65920).
Step 2: Phosphatidyl-N-methylethanolamine => Phosphatidyl-N-dimethylethanolamine. S-Adenosyl-L-methionine + Phosphatidyl-N-methylethanolamine <=> S-Adenosyl-L-homocysteine + Phosphatidyl-N-dimethylethanolamine (R03424, EC 2.1.1.71). Catalysed by phosphatidylethanolamine/phosphatidyl-N-methylethanolamine N-methyltransferase: ycgJ_3.
Step 3: Phosphatidyl-N-dimethylethanolamine => Phosphatidylcholine. S-Adenosyl-L-methionine + Phosphatidyl-N-dimethylethanolamine <=> S-Adenosyl-L-homocysteine + Phosphatidylcholine (R01320, EC 2.1.1.71). Catalysed by phosphatidylethanolamine/phosphatidyl-N-methylethanolamine N-methyltransferase: ycgJ_3.

Phosphatidylethanolamine (PE) biosynthesis, PA => PS => PE (module M00093, complete in this genome)
Step 1: Phosphatidate => CDP-diacylglycerol. CTP + Phosphatidate <=> Diphosphate + CDP-diacylglycerol (R01799, EC 2.7.7.41). Catalysed by phosphatidate cytidylyltransferase: cdsA_1 (TBK1r_04480), cdsA_2 (TBK1r_19040), cdsA_3 (TBK1r_41010), cdsA_4 (TBK1r_46740).
Step 2: CDP-diacylglycerol => Phosphatidylserine. Reaction R01800.
Step 3: Phosphatidylserine => Phosphatidylethanolamine. Phosphatidylserine <=> Phosphatidylethanolamine + CO2 (R02055, EC 4.1.1.65). Catalysed by phosphatidylserine decarboxylase: psd (TBK1r_07810).

Further reactions
Diacylglycerylhomoserine => Diacylglyceryl-N,N,N-trimethylhomoserine. Diacylglycerylhomoserine + 3 S-Adenosyl-L-methionine <=> Diacylglyceryl-N,N,N-trimethylhomoserine + 3 S-Adenosyl-L-homocysteine (R09073). Catalysed by S-adenosylmethionine-diacylgycerolhomoserine-N-methlytransferase: ubiE_8 (TBK1r_58440).
sn-Glycero-3-phosphocholine => sn-Glycerol 3-phosphate + Choline. sn-Glycero-3-phosphocholine + H2O <=> Choline + sn-Glycerol 3-phosphate (R01030, EC 3.1.4.46). Catalysed by glycerophosphoryl diester phosphodiesterase: ugpQ_1 (TBK1r_07460), glpQ (TBK1r_68210).
sn-Glycerol 3-phosphate <=> Glycerone phosphate. sn-Glycerol 3-phosphate + FAD <=> Glycerone phosphate + FADH2 (R00848, EC 1.1.5.3). Catalysed by glycerol-3-phosphate dehydrogenase: glpD (TBK1r_55170).
sn-Glycero-3-phosphoethanolamine => Ethanolamine + sn-Glycerol 3-phosphate. sn-Glycero-3-phosphoethanolamine + H2O <=> Ethanolamine + sn-Glycerol 3-phosphate (R01470, EC 3.1.4.46). Catalysed by glycerophosphoryl diester phosphodiesterase: ugpQ_1, glpQ.
2-Acyl-sn-glycero-3-phosphoethanolamine => Phosphatidylethanolamine. Acyl-[acyl-carrier protein] + 2-Acyl-sn-glycero-3-phosphoethanolamine <=> Acyl-carrier protein + Phosphatidylethanolamine (R04864, EC 2.3.1.40). Catalysed by acyl-[acyl-carrier-protein]-phospholipid O-acyltransferase / long-chain-fatty-acid--[acyl-carrier-protein] ligase: aas (TBK1r_06940).
CDP-diacylglycerol => Phosphatidylglycerophosphate. CDP-diacylglycerol + sn-Glycerol 3-phosphate <=> CMP + Phosphatidylglycerophosphate (R01801, EC 2.7.8.5). Catalysed by CDP-diacylglycerol---glycerol-3-phosphate 3-phosphatidyltransferase: pgsA_1 (TBK1r_14820), TBK1r_18950, pgsA_2 (TBK1r_41020).
Phosphatidylglycerol => Cardiolipin. 2 Phosphatidylglycerol <=> Cardiolipin + Glycerol (R07390, EC 2.7.8.-). Catalysed by cardiolipin synthase A/B: ywiE_1 (TBK1r_29310), clsA_1 (TBK1r_46760), clsA_2 (TBK1r_48780), ywiE_2 (TBK1r_53450).
Phosphatidylglycerol => Cardiolipin. Phosphatidylglycerol + Phosphatidylethanolamine <=> Cardiolipin + Ethanolamine (R11062, EC 2.7.8.-). Catalysed by cardiolipin synthase C: ybhO (TBK1r_02530).
CDP-diacylglycerol => Phosphatidylcholine. CDP-diacylglycerol + Choline <=> CMP + Phosphatidylcholine (R05794, EC 2.7.8.24). Catalysed by phosphatidylcholine synthase: pcs (TBK1r_53580).

Modules complete in this genome
Phosphatidylcholine (PC) biosynthesis, PE => PC (M00091)
Phosphatidylethanolamine (PE) biosynthesis, PA => PS => PE (M00093)
